Pathway: Butanoate metabolism - Thermomonas brevis
KEGG pathway tbv00650
Organism: Thermomonas brevis (Prokaryotes > Bacteria > other Gammaproteobacteria > Thermomonas)
The steps and any description are KEGG's general ones. This genome's genes are matched to them by orthology.
Class: Metabolism > Carbohydrate metabolism

GABA (gamma-Aminobutyrate) shunt (module M00027, partly present):
(1) L-Glutamate => 4-Aminobutanoate. Reaction R00261. No gene is listed for this step.
(2) 4-Aminobutanoate <=> Succinate semialdehyde. 4-Aminobutanoate + 2-Oxoglutarate <=> Succinate semialdehyde + L-Glutamate (R01648, EC 2.6.1.19). Catalysed by 4-aminobutyrate aminotransferase / (S)-3-amino-2-methylpropionate transaminase / 5-aminovalerate transaminase: gabT (H9L17_08075).
(3) Succinate semialdehyde => Succinate. Succinate semialdehyde + NAD+ + H2O <=> Succinate + NADH + H+ (R00713, EC 1.2.1.16). Catalysed by succinate-semialdehyde dehydrogenase / glutarate-semialdehyde dehydrogenase: H9L17_08110. Alternatively: Succinate semialdehyde + NADP+ + H2O <=> Succinate + NADPH + H+ (R00714, EC 1.2.1.16, 1.2.1.79). Catalysed by succinate-semialdehyde dehydrogenase / glutarate-semialdehyde dehydrogenase: H9L17_08110.

Ketone body biosynthesis, acetyl-CoA => acetoacetate/3-hydroxybutyrate/acetone (module M00088, partly present):
(1) Acetyl-CoA <=> Acetoacetyl-CoA. 2 Acetyl-CoA <=> CoA + Acetoacetyl-CoA (R00238, EC 2.3.1.9). Catalysed by acetyl-CoA C-acetyltransferase: H9L17_14950, H9L17_07740.
(2) Acetoacetyl-CoA + Acetyl-CoA => (S)-3-Hydroxy-3-methylglutaryl-CoA. Reaction R01978. No gene is listed for this step.
(3) (S)-3-Hydroxy-3-methylglutaryl-CoA => Acetoacetate + Acetyl-CoA. (S)-3-Hydroxy-3-methylglutaryl-CoA <=> Acetyl-CoA + Acetoacetate (R01360, EC 4.1.3.4). Catalysed by hydroxymethylglutaryl-CoA lyase: H9L17_14840.
(4) Acetoacetate <=> (R)-3-Hydroxybutanoate. (R)-3-Hydroxybutanoate + NAD+ <=> Acetoacetate + NADH + H+ (R01361, EC 1.1.1.30). Catalysed by 3-hydroxybutyrate dehydrogenase: H9L17_01420.
(5) From the product of step 3: Acetoacetate => Acetone. Reaction R01366. No gene is listed for this step.

Further reactions:
  Acetoacetate <=> Acetoacetyl-CoA. Succinyl-CoA + Acetoacetate <=> Succinate + Acetoacetyl-CoA (R00410, EC 2.8.3.5). Catalysed by 3-oxoacid CoA-transferase subunit A: H9L17_06810; 3-oxoacid CoA-transferase subunit B: H9L17_06805.
  Succinate <=> Fumarate. Quinone + Succinate <=> Hydroquinone + Fumarate (R02164, EC 1.3.5.1). Catalysed by succinate dehydrogenase flavoprotein subunit: H9L17_02195; succinate dehydrogenase iron-sulfur subunit: H9L17_02190; succinate dehydrogenase cytochrome b subunit: sdhC (H9L17_02205); succinate dehydrogenase membrane anchor subunit: sdhD (H9L17_02200).
  Pyruvate => (S)-2-Acetolactate. (S)-2-Acetolactate + CO2 <=> 2 Pyruvate (R00226, EC 2.2.1.6). Catalysed by acetolactate synthase I/II/III large subunit: H9L17_06415, H9L17_02230; acetolactate synthase II small subunit: H9L17_06420.
  Crotonoyl-CoA <=> (S)-3-Hydroxybutanoyl-CoA. (S)-3-Hydroxybutanoyl-CoA <=> Crotonoyl-CoA + H2O (R03026, EC 4.2.1.150, 4.2.1.17). Catalysed by short-chain-enoyl-CoA hydratase: H9L17_13810; 3-hydroxyacyl-CoA dehydrogenase / enoyl-CoA hydratase / 3-hydroxybutyryl-CoA epimerase: H9L17_04315.
  (S)-3-Hydroxybutanoyl-CoA <=> Acetoacetyl-CoA. (S)-3-Hydroxybutanoyl-CoA + NAD+ <=> Acetoacetyl-CoA + NADH + H+ (R01975, EC 1.1.1.35). Catalysed by 3-hydroxyacyl-CoA dehydrogenase / enoyl-CoA hydratase / 3-hydroxybutyryl-CoA epimerase: H9L17_04315; 3-hydroxyacyl-CoA dehydrogenase: H9L17_01275.
  (S)-3-Hydroxybutanoyl-CoA <=> (R)-3-Hydroxybutanoyl-CoA (R03276, EC 5.1.2.3). Catalysed by 3-hydroxyacyl-CoA dehydrogenase / enoyl-CoA hydratase / 3-hydroxybutyryl-CoA epimerase: H9L17_04315.
  (R)-3-Hydroxybutanoyl-CoA <=> Acetoacetyl-CoA. (R)-3-Hydroxybutanoyl-CoA + NADP+ <=> Acetoacetyl-CoA + NADPH + H+ (R01977, EC 1.1.1.36). Catalysed by acetoacetyl-CoA reductase: phbB (H9L17_02395).
  (R)-3-Hydroxybutanoyl-CoA <=> Poly-beta-hydroxybutyrate. n (R)-3-Hydroxybutanoyl-CoA <=> Poly-beta-hydroxybutyrate + n CoA (R04254, EC 2.3.1.304). Catalysed by poly[(R)-3-hydroxyalkanoate] polymerase subunit PhaC: H9L17_01400; poly[(R)-3-hydroxyalkanoate] polymerase subunit PhaE: H9L17_01405.
  Poly-beta-hydroxybutyrate <=> (R)-3-((R)-3-Hydroxybutanoyloxy)butanoate. Poly-beta-hydroxybutyrate + H2O <=> Poly[(R)-3-hydroxybutanoate]x + (R)-3-((R)-3-Hydroxybutanoyloxy)butanoate (R05118, EC 3.1.1.75). Catalysed by poly(3-hydroxybutyrate) depolymerase: H9L17_13535.
  (R)-3-((R)-3-Hydroxybutanoyloxy)butanoate <=> (R)-3-Hydroxybutanoate. (R)-3-((R)-3-Hydroxybutanoyloxy)butanoate + H2O <=> 2 (R)-3-Hydroxybutanoate (R00048, EC 3.1.1.22). Catalysed by hydroxybutyrate-dimer hydrolase: H9L17_01415.
